# Nitrogen metabolism - Mangifera indica (mango)
KEGG pathway minc00910
Organism: Mangifera indica (mango) (Eukaryotes > Plants > Eudicots > Sumac family)
The steps and any description are KEGG's general ones. This genome's genes are matched to them by orthology.
Class: Metabolism > Energy metabolism

Assimilatory nitrate reduction, nitrate => ammonia (module M00531, complete in this genome)
1) Nitrate => Nitrite. Nitrite + NAD+ + H2O <=> Nitrate + NADH + H+ (R00794, EC 1.7.1.1, 1.7.1.2). Catalysed by nitrate reductase (NAD(P)H): 123202651, 123206115. Alternatively: Nitrite + NADP+ + H2O <=> Nitrate + NADPH + H+ (R00796, EC 1.7.1.2, 1.7.1.3). Catalysed by nitrate reductase (NAD(P)H): 123202651, 123206115.
2) Nitrite => Ammonia. Ammonia + 2 H2O + 6 Oxidized ferredoxin <=> Nitrite + 6 Reduced ferredoxin + 6 H+ (R00790, EC 1.7.7.1). Catalysed by ferredoxin-nitrite reductase: 123212779.

Further reactions
Ammonia => L-Glutamine. ATP + L-Glutamate + Ammonia <=> ADP + Orthophosphate + L-Glutamine (R00253, EC 6.3.1.2). Catalysed by glutamine synthetase: 123197930, 123205754, 123209972, 123226486.
L-Glutamine => L-Glutamate. 2 L-Glutamate + 2 Oxidized ferredoxin <=> L-Glutamine + 2-Oxoglutarate + 2 Reduced ferredoxin + 2 H+ (R00021, EC 1.4.7.1). Catalysed by glutamate synthase (ferredoxin): 123197667, 123205484.
L-Glutamate <=> Ammonia. L-Glutamate + NAD+ + H2O <=> 2-Oxoglutarate + Ammonia + NADH + H+ (R00243, EC 1.4.1.3). Catalysed by glutamate dehydrogenase (NAD(P)+): 123207071, 123207192, 123216704, 123221315, 123224195.
L-Glutamate <=> Ammonia. L-Glutamate + NADP+ + H2O <=> 2-Oxoglutarate + Ammonia + NADPH + H+ (R00248, EC 1.4.1.3, 1.4.1.4). Catalysed by glutamate dehydrogenase (NAD(P)+): 123207071, 123207192, 123216704, 123221315, 123224195; glutamate dehydrogenase (NADP+): 123205828, 123211795, 123219351.
L-Glutamine => L-Glutamate. 2 L-Glutamate + NAD+ <=> L-Glutamine + 2-Oxoglutarate + NADH + H+ (R00093, EC 1.4.1.14). Catalysed by glutamate synthase (NADH): 123198124, 123206665, 123226207.
CO2 => HCO3-. HCO3- + H+ <=> CO2 + H2O (R10092, EC 4.2.1.1). Catalysed by carbonic anhydrase: 123203163, 123206027, 123207375, 123210693, 123210874, 123212817, 123215056, 123215738, 123222510, 123227475; carbonic anhydrase: 123209433, 123209464, 123209480, 123214432, 123214440, 123214740, 123225403, 123226182, 123227326.
HCO3- + Cyanate => Carbamate. Cyanate + H+ + HCO3- <=> CO2 + Carbamate (R03546, EC 4.2.1.104). Catalysed by cyanate lyase: 123221111.
Formamide => Ammonia + Formate. Formamide + H2O <=> Formate + Ammonia (R00524, EC 3.5.1.49). Catalysed by formamidase: 123199143, 123199144.

Modules complete in this genome
Assimilatory nitrate reduction, nitrate => ammonia (M00531)
